# RNA > regulation of transcription > Argonaute

Organism: Physcomitrium patens
Source: MapMan bin assignment (MapMan 3, cosmoss V1.6)

Genes assigned to this bin (9):
Pp1s110_124V6.1 Pp1s11_276V6.1 Pp1s148_148V6.1 Pp1s173_134V6.1 Pp1s19_179V6.1 Pp1s28_182V6.1 Pp1s433_28V6.1 Pp1s7_194V6.1 Pp1s89_259V6.1

Identifier: 27.3.36
Parent bin: RNA > regulation of transcription
